Aminoacyl-tRNA synthetases in Aquisediminimonas profunda DS48-3

Genome GCF_019443285.1 (Alphaproteobacteria); 22 of 26 orthologous groups present.

- AlaS, Alanyl-tRNA synthetase (COG0013; EC 6.1.1.7): K0O24_RS10675 (WP_219892741.1, 878 aa)
  tRNA(Ala) + L-alanine + ATP = L-alanyl-tRNA(Ala) + AMP + diphosphate
- ArgS, Arginyl-tRNA synthetase (COG0018; EC 6.1.1.19): K0O24_RS05860 (WP_219895497.1, 573 aa)
  tRNA(Arg) + L-arginine + ATP = L-arginyl-tRNA(Arg) + AMP + diphosphate
- AspS, Aspartyl-tRNA synthetase (COG0173; EC 6.1.1.12): K0O24_RS11260 (WP_219892846.1, 593 aa)
  tRNA(Asp) + L-aspartate + ATP = L-aspartyl-tRNA(Asp) + AMP + diphosphate
- CysS, Cysteinyl-tRNA synthetase (COG0215; EC 6.1.1.16): K0O24_RS11515 (WP_219892886.1, 479 aa)
  tRNA(Cys) + L-cysteine + ATP = L-cysteinyl-tRNA(Cys) + AMP + diphosphate
- GatA, Asp-tRNAAsn/Glu-tRNAGln amidotransferase A subunit or related amidase (COG0154; EC 6.3.5.7): K0O24_RS01240 (WP_219894032.1, 476 aa), K0O24_RS01455 (WP_246611092.1, 513 aa), K0O24_RS06935 (WP_219895126.1, 493 aa)
  L-glutamyl-tRNA(Gln) + L-glutamine + ATP + H2O = L-glutaminyl-tRNA(Gln) + L-glutamate + ADP + phosphate + H(+)
- GatB, Asp-tRNAAsn/Glu-tRNAGln amidotransferase B subunit (COG0064): K0O24_RS06940 (WP_219895127.1, 484 aa)
- GatC, Asp-tRNAAsn/Glu-tRNAGln amidotransferase C subunit (COG0721): K0O24_RS06930 (WP_219895125.1, 95 aa)
- GlyS, Glycyl-tRNA synthetase beta subunit (COG0751; EC 6.1.1.14): K0O24_RS08630 (WP_219895554.1, 774 aa)
  tRNA(Gly) + glycine + ATP = glycyl-tRNA(Gly) + AMP + diphosphate
- GlyQ, Glycyl-tRNA synthetase alpha subunit (COG0752; EC 6.1.1.14): K0O24_RS08625 (WP_219892353.1, 290 aa)
  tRNA(Gly) + glycine + ATP = glycyl-tRNA(Gly) + AMP + diphosphate
- HisS, Histidyl-tRNA synthetase (COG0124; EC 6.1.1.21): K0O24_RS05935 (WP_219894955.1, 425 aa)
  tRNA(His) + L-histidine + ATP = L-histidyl-tRNA(His) + AMP + diphosphate + H(+)
- IleS, Isoleucyl-tRNA synthetase (COG0060; EC 6.1.1.5): K0O24_RS01790 (WP_219894128.1, 939 aa)
  tRNA(Ile) + L-isoleucine + ATP = L-isoleucyl-tRNA(Ile) + AMP + diphosphate
- LeuS, Leucyl-tRNA synthetase (COG0495; EC 6.1.1.4): K0O24_RS01015 (WP_219893994.1, 836 aa)
  tRNA(Leu) + L-leucine + ATP = L-leucyl-tRNA(Leu) + AMP + diphosphate
- LysS, Lysyl-tRNA synthetase (class I) (COG1384; EC 6.1.1.6): K0O24_RS08975 (WP_246611190.1, 512 aa)
  tRNA(Lys) + L-lysine + ATP = L-lysyl-tRNA(Lys) + AMP + diphosphate
- MetG, Methionyl-tRNA synthetase (COG0143; EC 6.1.1.10): K0O24_RS12690 (WP_246610999.1, 528 aa)
  tRNA(Met) + L-methionine + ATP = L-methionyl-tRNA(Met) + AMP + diphosphate
- PheS, Phenylalanyl-tRNA synthetase alpha subunit (COG0016; EC 6.1.1.20): K0O24_RS03750 (WP_219894510.1, 360 aa)
  tRNA(Phe) + L-phenylalanine + ATP = L-phenylalanyl-tRNA(Phe) + AMP + diphosphate + H(+)
- PheT, Phenylalanyl-tRNA synthetase beta subunit (COG0072; EC 6.1.1.20): K0O24_RS03755 (WP_219894511.1, 797 aa)
  tRNA(Phe) + L-phenylalanine + ATP = L-phenylalanyl-tRNA(Phe) + AMP + diphosphate + H(+)
- ProS, Prolyl-tRNA synthetase (COG0442; EC 6.1.1.15): K0O24_RS05820 (WP_219894936.1, 506 aa)
  tRNA(Pro) + L-proline + ATP = L-prolyl-tRNA(Pro) + AMP + diphosphate
- SerS, Seryl-tRNA synthetase (COG0172; EC 6.1.1.11): K0O24_RS12550 (WP_219893074.1, 425 aa)
  (1) tRNA(Ser) + L-serine + ATP = L-seryl-tRNA(Ser) + AMP + diphosphate + H(+). (2) tRNA(Sec) + L-serine + ATP = L-seryl-tRNA(Sec) + AMP + diphosphate + H(+)
- TrpS, Tryptophanyl-tRNA synthetase (COG0180; EC 6.1.1.2): K0O24_RS09750 (WP_219895578.1, 329 aa)
  tRNA(Trp) + L-tryptophan + ATP = L-tryptophyl-tRNA(Trp) + AMP + diphosphate + H(+)
- TyrS, Tyrosyl-tRNA synthetase (COG0162; EC 6.1.1.1): K0O24_RS12890 (WP_219893131.1, 409 aa)
  tRNA(Tyr) + L-tyrosine + ATP = L-tyrosyl-tRNA(Tyr) + AMP + diphosphate + H(+)
- ThrS, Threonyl-tRNA synthetase (COG0441; EC 6.1.1.3): K0O24_RS01245 (WP_219894033.1, 665 aa)
  tRNA(Thr) + L-threonine + ATP = L-threonyl-tRNA(Thr) + AMP + diphosphate + H(+)
- ValS, Valyl-tRNA synthetase (COG0525; EC 6.1.1.9): K0O24_RS11560 (WP_219892893.1, 874 aa)
  tRNA(Val) + L-valine + ATP = L-valyl-tRNA(Val) + AMP + diphosphate
Not found in this genome: AsnS (COG0017), GRS1 (COG0423), LysU (COG1190), SepRS (COG2024)
